Fatty acids biosynthesis in Hujiaoplasma nucleasis zrk29

Genome GCF_013745115.1 (Mycoplasmota); 11 of 15 orthologous groups present.

- AccA, Acetyl-CoA carboxylase alpha subunit (COG0825; EC 6.4.1.2): HF295_RS07955 (WP_312031642.1, 327 aa)
  hydrogencarbonate + acetyl-CoA + ATP = malonyl-CoA + ADP + phosphate + H(+)
- AccB, Biotin carboxyl carrier protein (COG0511): HF295_RS02985 (WP_312032370.1, 110 aa), HF295_RS07970 (WP_312031645.1, 143 aa)
- AccD, Acetyl-CoA carboxylase beta subunit (COG0777; EC 6.4.1.2): HF295_RS07960 (WP_312031643.1, 295 aa)
  hydrogencarbonate + acetyl-CoA + ATP = malonyl-CoA + ADP + phosphate + H(+)
- FabD, Malonyl CoA-acyl carrier protein transacylase (COG0331; EC 2.3.1.39): HF295_RS07940 (WP_312031639.1, 310 aa)
  holo-[ACP] + malonyl-CoA = malonyl-[ACP] + CoA
- FabH, 3-oxoacyl-[acyl-carrier-protein] synthase III (COG0332; EC 2.3.1.41;EC 2.3.1.180): HF295_RS04125 (WP_312032594.1, 343 aa), HF295_RS07950 (WP_312031641.1, 322 aa)
  a fatty acyl-[ACP] + malonyl-[ACP] + H(+) = a 3-oxoacyl-[ACP] + holo-[ACP] + CO2; malonyl-[ACP] + acetyl-CoA + H(+) = 3-oxobutanoyl-[ACP] + CO2 + CoA
- FabG, 3-oxoacyl-[acyl-carrier-protein] reductase (COG1028; EC 1.1.1.100): HF295_RS04130 (WP_312030918.1, 239 aa), HF295_RS07935 (WP_312031638.1, 245 aa)
  a (3R)-hydroxyacyl-[ACP] + NADP(+) = a 3-oxoacyl-[ACP] + NADPH + H(+)
- FabA, 3-hydroxymyristoyl/3-hydroxydecanoyl-[acyl carrier protein] dehydratase (COG0764; EC 4.2.1.59): HF295_RS07925 (WP_312031636.1, 141 aa)
  a (3R)-hydroxyacyl-[ACP] = a (2E)-enoyl-[ACP] + H2O
- FabB, 3-oxoacyl-[acyl-carrier-protein] synthase (COG0304; EC 2.3.1.41): HF295_RS07930 (WP_312031637.1, 420 aa)
  a fatty acyl-[ACP] + malonyl-[ACP] + H(+) = a 3-oxoacyl-[ACP] + holo-[ACP] + CO2
- PaaJ, Acetyl-CoA acetyltransferase (COG0183; EC 2.3.1.9): HF295_RS04135 (WP_312030919.1, 401 aa)
  2 acetyl-CoA = acetoacetyl-CoA + CoA
- CaiA, Acyl-CoA dehydrogenase (COG1960; EC 1.3.99.-): HF295_RS03635 (WP_312032494.1, 379 aa)
- AcpP, Acyl carrier protein (COG0236): HF295_RS01420 (WP_312032065.1, 86 aa), HF295_RS07975 (WP_312031646.1, 87 aa)
Not found in this genome: AccC (COG0439), FabI (COG0623), FadB (COG1250), CaiD (COG1024)
